Glycine biosynthesis in Serinicoccus hydrothermalis

Class: Amino-acid biosynthesis. Proteins placed by automatic annotation (unreviewed entries).

Sub-pathway: glycine from L-serine
Step 1 of 1: glycine hydroxymethyltransferase (EC 2.1.2.1). Genes: glyA (SGUI_1258, A0A1B1NB77)
  (6R)-5,10-methylene-5,6,7,8-tetrahydrofolate + glycine + H2O = (6S)-5,6,7,8-tetrahydrofolate + L-serine [RHEA:15481]
